# Pentose phosphate pathway - Mesomycoplasma conjunctivae
KEGG pathway mco00030
Organism: Mesomycoplasma conjunctivae (Prokaryotes > Bacteria > Mycoplasmatota > Mesomycoplasma)
Projected from a reference pathway through KEGG orthologs, so not all of it need apply to this organism.
Only part of this genome's gene assignments is listed here.
Class: Metabolism > Carbohydrate metabolism

Pentose phosphate pathway, non-oxidative phase, fructose-6P => ribose-5P (module M00007, partly present):
(1) D-Fructose 6-phosphate + D-Glyceraldehyde 3-phosphate <=> D-Erythrose 4-phosphate + D-Xylulose 5-phosphate (R01067, EC 2.2.1.1). Catalysed by transketolase: tktA (MCJ_001100), tkt (MCJ_003120).
(2) D-Erythrose 4-phosphate + D-Fructose 6-phosphate <=> Sedoheptulose 7-phosphate + D-Glyceraldehyde 3-phosphate. Reaction R08575.
(3) Sedoheptulose 7-phosphate + D-Glyceraldehyde 3-phosphate <=> D-Ribose 5-phosphate + D-Xylulose 5-phosphate (R01641, EC 2.2.1.1). Catalysed by transketolase: tktA, tkt.
(4) D-Xylulose 5-phosphate <=> D-Ribulose 5-phosphate. Reaction R01529.
(5) D-Ribulose 5-phosphate <=> D-Ribose 5-phosphate. D-Ribose 5-phosphate <=> D-Ribulose 5-phosphate (R01056, EC 5.3.1.6). Catalysed by ribose 5-phosphate isomerase B: rpiB (MCJ_004000).

Formaldehyde assimilation, ribulose monophosphate pathway (module M00345, partly present):
(1) D-Ribulose 5-phosphate + Formaldehyde <=> D-arabino-Hex-3-ulose 6-phosphate. Reaction R05338.
(2) D-arabino-Hex-3-ulose 6-phosphate <=> D-Fructose 6-phosphate. Reaction R05339.
(3) D-Fructose 6-phosphate => D-Fructose 1,6-bisphosphate. ATP + D-Fructose 6-phosphate <=> ADP + D-Fructose 1,6-bisphosphate (R00756, EC 2.7.1.11). Catalysed by 6-phosphofructokinase 1: pfkA (MCJ_005670).
(4) D-Fructose 1,6-bisphosphate <=> D-Glyceraldehyde 3-phosphate. D-Fructose 1,6-bisphosphate <=> Glycerone phosphate + D-Glyceraldehyde 3-phosphate (R01068, EC 4.1.2.13). Catalysed by fructose-bisphosphate aldolase, class II: fba (MCJ_001620).

Further reactions:
D-Fructose 6-phosphate <=> alpha-D-Glucose 6-phosphate. alpha-D-Glucose 6-phosphate <=> D-Fructose 6-phosphate (R13199, EC 5.3.1.9). Catalysed by glucose-6-phosphate isomerase: pgi (MCJ_007140).
alpha-D-Glucose 6-phosphate <=> beta-D-Glucose 6-phosphate (R02739, EC 5.3.1.9). Catalysed by glucose-6-phosphate isomerase: pgi.
D-Ribose 5-phosphate <=> 5-Phospho-alpha-D-ribose 1-diphosphate. ATP + D-Ribose 5-phosphate <=> AMP + 5-Phospho-alpha-D-ribose 1-diphosphate (R01049, EC 2.7.6.1). Catalysed by ribose-phosphate pyrophosphokinase: prsA (MCJ_000270).
alpha-D-Glucose 6-phosphate <=> beta-D-Fructose 6-phosphate (R02740, EC 5.3.1.9). Catalysed by glucose-6-phosphate isomerase: pgi.
alpha-D-Ribose 1-phosphate <=> D-Ribose 5-phosphate (R01057, EC 5.4.2.7). Catalysed by phosphopentomutase: deoB (MCJ_002810).
2-Deoxy-D-ribose 1-phosphate <=> 2-Deoxy-D-ribose 5-phosphate (R02749, EC 5.4.2.7). Catalysed by phosphopentomutase: deoB.
2-Deoxy-D-ribose 5-phosphate <=> D-Glyceraldehyde 3-phosphate. 2-Deoxy-D-ribose 5-phosphate <=> D-Glyceraldehyde 3-phosphate + Acetaldehyde (R01066, EC 4.1.2.4). Catalysed by deoxyribose-phosphate aldolase: deoC (MCJ_005570).

Modules complete in this genome:
PRPP biosynthesis, ribose-5P => PRPP (M00005)
